A KEGG organism pathway
Organism: Clostridium asparagiforme (Prokaryotes > Bacteria > Clostridia > Enterocloster)
The steps and any description are KEGG's general ones. This genome's genes are matched to them by orthology.

## Reactions
* Digalactosylceramide => Galactosylceramide. Digalactosylceramide + H2O <=> Galactosylceramide + D-Galactose (R04019, EC 3.2.1.22). Catalysed by alpha-galactosidase: NQ535_00165.
* Lactosylceramide => Glucosylceramide. Lactosylceramide + H2O <=> Glucosylceramide + D-Galactose (R03355, EC 3.2.1.23). Catalysed by beta-galactosidase: NQ535_11595, NQ535_11600.
* alpha-D-Galactosyl-(1->4)-beta-D-galactosyl-(1->4)-beta-D-glucosyl-(1<->1)-ceramide => Lactosylceramide. alpha-D-Galactosyl-(1->4)-beta-D-galactosyl-(1->4)-beta-D-glucosyl-(1<->1)-ceramide + H2O <=> D-Galactose + Lactosylceramide (R03618, EC 3.2.1.22). Catalysed by alpha-galactosidase: NQ535_00165.

This pathway is Sphingolipid metabolism - Clostridium asparagiforme.
KEGG pathway casp00600
Class: Metabolism > Lipid metabolism
